Organism: Physcomitrium patens. PlantSEED functional roles with their genes and reactions; genes were assigned by protein similarity to curated Arabidopsis enzymes.

Aspartokinase (EC 2.7.2.4)
  genes: Phpat.022G008000.1, Phpat.021G001800.1, Phpat.016G034000.1, Phpat.025G021900.1, Phpat.005G058600.1, Phpat.025G021700.1
  ATP + L-Aspartate <=> ADP + 4-Phospho-L-aspartate
Aspartate-semialdehyde dehydrogenase (EC 1.2.1.11)
  genes: Phpat.005G041900.1
  NADP + Phosphate + L-Aspartate4-semialdehyde <=> NADPH + H+ + 4-Phospho-L-aspartate
Homoserine kinase (EC 2.7.1.39)
  genes: Phpat.005G056000.1
  ATP + L-Homoserine <=> ADP + H+ + O-Phospho-L-homoserine
Threonine synthase (EC 4.2.3.1)
  genes: Phpat.023G070500.1, Phpat.024G063800.1, Phpat.020G029600.1, Phpat.008G062300.1
  H2O + O-Phospho-L-homoserine => Phosphate + L-Threonine
Homoserine dehydrogenase (EC 1.1.1.3)
  genes: Phpat.016G034000.1, Phpat.025G021900.1, Phpat.005G058600.1, Phpat.025G021700.1
  NAD + L-Homoserine <=> NADH + H+ + L-Aspartate4-semialdehyde
  NADP + L-Homoserine <=> NADPH + H+ + L-Aspartate4-semialdehyde
4-hydroxy-tetrahydrodipicolinate synthase (EC 4.3.3.7)
  genes: Phpat.1Z034600.1, Phpat.006G013700.1, Phpat.005G090900.1
  Pyruvate + L-Aspartate4-semialdehyde => 2 H2O + H+ + Dihydrodipicolinate
4-hydroxy-tetrahydrodipicolinate reductase (EC 1.17.1.8)
  genes: Phpat.015G032300.1, Phpat.021G034900.1
  NADP + tetrahydrodipicolinate <=> NADPH + H+ + Dihydrodipicolinate
  NAD + tetrahydrodipicolinate <=> NADH + H+ + Dihydrodipicolinate
Diaminopimelate epimerase (EC 5.1.1.7)
  genes: Phpat.010G013400.1
  LL-2,6-Diaminopimelate <=> meso-2,6-Diaminopimelate
Diaminopimelate decarboxylase (EC 4.1.1.20)
  genes: Phpat.024G026400.1, Phpat.023G059100.1
  H+ + meso-2,6-Diaminopimelate => CO2 + L-Lysine
L,L-diaminopimelate aminotransferase (EC 2.6.1.83)
  genes: Phpat.013G076700.1
  2-Oxoglutarate + LL-2,6-Diaminopimelate => H2O + L-Glutamate + H+ + tetrahydrodipicolinate

PlantSEED subsystem: Lysine and threonine metabolism.
Class: Amino acids
MetaCyc pathways covered: L-threonine biosynthesis; L-homoserine biosynthesis; L-lysine biosynthesis VI